L-phenylalanine biosynthesis in Brevibacterium ravenspurgense

Class: Amino-acid biosynthesis. Proteins placed by automatic annotation (unreviewed entries).

Sub-pathway: phenylpyruvate from prephenate
Step 1 of 1: prephenate dehydratase (EC 4.2.1.51). Genes: pheA (Bravens_01801, A0A150H5F4)
  prephenate + H(+) = 3-phenylpyruvate + CO2 + H2O [RHEA:21648]
